Ribosome - Mycobacterium lepraemurium
KEGG pathway mlp03010
Organism: Mycobacterium lepraemurium (Prokaryotes > Bacteria > Actinomycetota > Mycobacterium)
The steps and any description are KEGG's general ones. This genome's genes are matched to them by orthology.
Class: Genetic Information Processing > Translation

## Genes
  MLM_5020: 16S ribosomal RNA [K01977]
  MLM_5021: 23S ribosomal RNA [K01980]
  MLM_5022: 5S ribosomal RNA [K01985]
  MLM_2521: 30S ribosomal protein S1 [K02945]
  MLM_2973: 30S ribosomal protein S2 [K02967]
  MLM_3621: 30S ribosomal protein S3 [K02982]
  MLM_3562: 30S ribosomal protein S4 [K02986]
  MLM_3599: 30S ribosomal protein S5 [K02988]
  MLM_0056: 30S ribosomal protein S6 [K02990]
  MLM_3649: 30S ribosomal protein S7 [K02992]
  MLM_3602: 30S ribosomal protein S8 [K02994]
  MLM_3547: 30S ribosomal protein S9 [K02996]
  MLM_3628: 30S ribosomal protein S10 [K02946]
  MLM_3563: 30S ribosomal protein S11 [K02948]
  MLM_3650: 30S ribosomal protein S12 [K02950]
  MLM_3564: 30S ribosomal protein S13 [K02952]
  MLM_3603: 30S ribosomal protein S14 [K02954]
  MLM_1425: 30S ribosomal protein S15 [K02956]
  MLM_2990: 30S ribosomal protein S16 [K02959]
  MLM_3618: 30S ribosomal protein S17 [K02961]
  MLM_0058: 30S ribosomal protein S18 [K02963]
  MLM_3623: 30S ribosomal protein S19 [K02965]
  MLM_2740: 30S ribosomal protein S20 [K02968]
  MLM_3680: 50S ribosomal protein L1 [K02863]
  MLM_3624: 50S ribosomal protein L2 [K02886]
  MLM_3627: 50S ribosomal protein L3 [K02906]
  MLM_3626: 50S ribosomal protein L4 [K02926]
  MLM_3604: 50S ribosomal protein L5 [K02931]
  MLM_3601: 50S ribosomal protein L6 [K02933]
  MLM_0059: 50S ribosomal protein L9 [K02939]
  MLM_3665: 50S ribosomal protein L10 [K02864]
  MLM_3681: 50S ribosomal protein L11 [K02867]
  MLM_3664: 50S ribosomal protein L7/L12 [K02935]
  MLM_3548: 50S ribosomal protein L13 [K02871]
  MLM_3606: 50S ribosomal protein L14 [K02874]
  MLM_3597: 50S ribosomal protein L15 [K02876]
  MLM_3620: 50S ribosomal protein L16 [K02878]
  MLM_3560: 50S ribosomal protein L17 [K02879]
  MLM_3600: 50S ribosomal protein L18 [K02881]
  MLM_2985: 50S ribosomal protein L19 [K02884]
  MLM_2495: 50S ribosomal protein L20 [K02887]
  MLM_2785: 50S ribosomal protein L21 [K02888]
  MLM_3622: 50S ribosomal protein L22 [K02890]
  MLM_3625: 50S ribosomal protein L23 [K02892]
  MLM_3605: 50S ribosomal protein L24 [K02895]
  MLM_1100: 50S ribosomal protein L25 [K02897]
  MLM_2784: 50S ribosomal protein L27 [K02899]
  MLM_0503: 50S ribosomal protein L28-1 [K02902]
  MLM_3033: 50S ribosomal protein L28-2 [K02902]
  MLM_3619: 50S ribosomal protein L29 [K02904]
  MLM_3598: 50S ribosomal protein L30 [K02907]
  MLM_1389: 50S ribosomal protein L31 [K02909]
  MLM_1046: 50S ribosomal protein L32 [K02911]
  MLM_0502: 50S ribosomal protein L33-1 [K02913]
  MLM_3687: 50S ribosomal protein L33-2 [K02913]
  MLM_4029: 50S ribosomal protein L34 [K02914]
  MLM_2496: 50S ribosomal protein L35 [K02916]
